Organism: Durio zibethinus
Source: MapMan bin assignment (PLAZA 5.0)

Genes assigned to this bin (1):
- Duzib150G1331

MapMan bin: DNA damage response > nonhomologous end-joining (NHEJ) repair > LIG4-XRCC4 ligase complex > DNA ligase component LIG4
Identifier: 14.4.3.1
Parent bin: DNA damage response > nonhomologous end-joining (NHEJ) repair > LIG4-XRCC4 ligase complex
